5-phospho-alpha-D-ribose 1-diphosphate biosynthesis in Noviherbaspirillum autotrophicum

Class: Metabolic intermediate biosynthesis. Proteins placed by automatic annotation (unreviewed entries).

Sub-pathway: 5-phospho-alpha-D-ribose 1-diphosphate from D-ribose 5-phosphate (route I)
Step 1 of 1: ribose-phosphate diphosphokinase (EC 2.7.6.1). Genes: prs (TSA66_16170, A0A0C2BVE0)
  D-ribose 5-phosphate + ATP = 5-phospho-alpha-D-ribose 1-diphosphate + AMP + H(+) [RHEA:15609]
